Clusters of the STRING functional association network
Organism: unicellular cyanobacterium
Each line gives the genes, then the name.

GCA_002110465_00313; GCA_002110465_00762; GCA_002110465_01355; GCA_002110465_01356; GCA_002110465_01360; GCA_002110465_01694; GCA_002110465_01756; GCA_002110465_02019; GCA_002110465_02049; GCA_002110465_02050; GCA_002110465_02051; GCA_002110465_02052; GCA_002110465_02964; GCA_002110465_03258; GCA_002110465_03259; GCA_002110465_03899; GCA_002110465_03900 -> Mixed, incl. Dienelactone hydrolase family, and Peptidase family M50
GCA_002110465_00313; GCA_002110465_01756; GCA_002110465_02019; GCA_002110465_02049; GCA_002110465_02050; GCA_002110465_02051; GCA_002110465_02052; GCA_002110465_02964; GCA_002110465_03258; GCA_002110465_03259 -> Mixed, incl. Peptidase family M50, and FtsH Extracellular
GCA_002110465_01756; GCA_002110465_02019; GCA_002110465_02049; GCA_002110465_02050; GCA_002110465_02051 -> Mixed, incl. FtsH Extracellular, and Gluconokinase activity
GCA_002110465_01137; GCA_002110465_01645; GCA_002110465_02673; GCA_002110465_03419; GCA_002110465_03918; GCA_002110465_04439 -> Mismatched DNA binding, and DNA-directed DNA polymerase
GCA_002110465_00762; GCA_002110465_01355; GCA_002110465_01356; GCA_002110465_03899; GCA_002110465_03900 -> Toluene degradation, and Creatinine amidohydrolase
GCA_002110465_01404; GCA_002110465_02505; GCA_002110465_02508; GCA_002110465_02509; GCA_002110465_03678 -> Hsp20/alpha crystallin family, and Cationic antimicrobial peptide (CAMP) resistance
GCA_002110465_00472; GCA_002110465_00473; GCA_002110465_00474; GCA_002110465_00546; GCA_002110465_00548; GCA_002110465_00549; GCA_002110465_00810; GCA_002110465_00811; GCA_002110465_00812; GCA_002110465_01149; GCA_002110465_01151; GCA_002110465_01535; GCA_002110465_01641; GCA_002110465_01766; GCA_002110465_01767; GCA_002110465_01768; GCA_002110465_01771; GCA_002110465_01772; GCA_002110465_01917; GCA_002110465_01918; GCA_002110465_01982; GCA_002110465_02389; GCA_002110465_02416; GCA_002110465_02554; GCA_002110465_02569; GCA_002110465_02757; GCA_002110465_02797; GCA_002110465_03579; GCA_002110465_03633; GCA_002110465_03954; GCA_002110465_04303; GCA_002110465_04568; GCA_002110465_04569 -> Mixed, incl. AI-2E family transporter, and ABC-2 family transporter protein
GCA_002110465_00472; GCA_002110465_00473; GCA_002110465_00474; GCA_002110465_00546; GCA_002110465_00548; GCA_002110465_00549; GCA_002110465_01149; GCA_002110465_01151; GCA_002110465_01535; GCA_002110465_01982; GCA_002110465_02389; GCA_002110465_02554; GCA_002110465_02569; GCA_002110465_03579; GCA_002110465_03954; GCA_002110465_04568; GCA_002110465_04569 -> Mixed, incl. ABC-2 family transporter protein, and Uncharacterized protein family UPF0016
GCA_002110465_00472; GCA_002110465_00473; GCA_002110465_00474; GCA_002110465_01535; GCA_002110465_01982; GCA_002110465_02389; GCA_002110465_02554; GCA_002110465_02569; GCA_002110465_03579; GCA_002110465_03954; GCA_002110465_04568; GCA_002110465_04569 -> Mixed, incl. ABC-2 family transporter protein, and Uncharacterized protein family UPF0016
GCA_002110465_00472; GCA_002110465_00473; GCA_002110465_00474; GCA_002110465_01982; GCA_002110465_02569; GCA_002110465_03579; GCA_002110465_03954 -> Mixed, incl. ABC-2 family transporter protein, and Uncharacterized protein family UPF0016
GCA_002110465_01535; GCA_002110465_02389; GCA_002110465_02554; GCA_002110465_04568; GCA_002110465_04569 -> Stage II sporulation protein, and Adenylate cyclase activity
GCA_002110465_00546; GCA_002110465_00548; GCA_002110465_00549; GCA_002110465_01149; GCA_002110465_01151 -> Mixed, incl. Chorismate mutase activity, and GDSL-like Lipase/Acylhydrolase
GCA_002110465_00810; GCA_002110465_00811; GCA_002110465_00812; GCA_002110465_01641; GCA_002110465_01766; GCA_002110465_01767; GCA_002110465_01768; GCA_002110465_01771; GCA_002110465_01772; GCA_002110465_01917; GCA_002110465_01918; GCA_002110465_02416; GCA_002110465_02757; GCA_002110465_02797; GCA_002110465_03633; GCA_002110465_04303 -> Mixed, incl. AI-2E family transporter, and Mut7-C RNAse domain
GCA_002110465_00810; GCA_002110465_00811; GCA_002110465_00812; GCA_002110465_01641; GCA_002110465_01917; GCA_002110465_01918; GCA_002110465_02416; GCA_002110465_02757; GCA_002110465_02797; GCA_002110465_03633; GCA_002110465_04303 -> Mixed, incl. AI-2E family transporter, and LytR_cpsA_psr family
GCA_002110465_01641; GCA_002110465_02416; GCA_002110465_02757; GCA_002110465_03633; GCA_002110465_04303 -> AI-2E family transporter, and LytR_cpsA_psr family
GCA_002110465_01766; GCA_002110465_01767; GCA_002110465_01768; GCA_002110465_01771; GCA_002110465_01772 -> Mixed, incl. Mut7-C RNAse domain, and Protein of unknown function (DUF433)
GCA_002110465_00511; GCA_002110465_00512; GCA_002110465_00594; GCA_002110465_00595; GCA_002110465_00616; GCA_002110465_00617; GCA_002110465_01033; GCA_002110465_01188; GCA_002110465_01196; GCA_002110465_01199; GCA_002110465_01759; GCA_002110465_01906; GCA_002110465_01907; GCA_002110465_01908; GCA_002110465_01910; GCA_002110465_01911; GCA_002110465_02068; GCA_002110465_02766; GCA_002110465_02767; GCA_002110465_02768; GCA_002110465_02769; GCA_002110465_02770; GCA_002110465_02794; GCA_002110465_03430; GCA_002110465_03447; GCA_002110465_03452; GCA_002110465_03785; GCA_002110465_03786; GCA_002110465_03788; GCA_002110465_04670; GCA_002110465_04671; GCA_002110465_04673 -> Mixed, incl. Dioxygenase, and Sulfatase-modifying factor enzyme 1
GCA_002110465_00511; GCA_002110465_00512; GCA_002110465_00616; GCA_002110465_00617; GCA_002110465_01033; GCA_002110465_01188; GCA_002110465_01906; GCA_002110465_01907; GCA_002110465_01908; GCA_002110465_01910; GCA_002110465_01911; GCA_002110465_02068; GCA_002110465_02766; GCA_002110465_02767; GCA_002110465_02768; GCA_002110465_02769; GCA_002110465_02770; GCA_002110465_04670; GCA_002110465_04671; GCA_002110465_04673 -> Mixed, incl. Sulfatase-modifying factor enzyme 1, and Oxidoreductase activity, acting on single donors with incorporation of molecular oxygen
GCA_002110465_01188; GCA_002110465_01906; GCA_002110465_01907; GCA_002110465_01908; GCA_002110465_01910; GCA_002110465_01911; GCA_002110465_02766; GCA_002110465_02767; GCA_002110465_02768; GCA_002110465_02769; GCA_002110465_02770 -> Mixed, incl. Oxidoreductase activity, acting on single donors with incorporation of molecular oxygen, and Organelle inner membrane
GCA_002110465_01188; GCA_002110465_02766; GCA_002110465_02767; GCA_002110465_02768; GCA_002110465_02769; GCA_002110465_02770 -> Mixed, incl. Organelle inner membrane, and Rhomboid family
GCA_002110465_01906; GCA_002110465_01907; GCA_002110465_01908; GCA_002110465_01910; GCA_002110465_01911 -> Mixed, incl. Oxidoreductase activity, acting on single donors with incorporation of molecular oxygen, incorporation of one atom of oxygen (internal monooxygenases or internal mixed function oxidases), and Domain of unknown function (DUF389)
GCA_002110465_00511; GCA_002110465_00512; GCA_002110465_01033; GCA_002110465_02068; GCA_002110465_04670; GCA_002110465_04673 -> Sulfatase-modifying factor enzyme 1, and Sulfatase
GCA_002110465_00594; GCA_002110465_00595; GCA_002110465_01199; GCA_002110465_01759; GCA_002110465_02794; GCA_002110465_03430; GCA_002110465_03447; GCA_002110465_03452; GCA_002110465_03785; GCA_002110465_03786; GCA_002110465_03788 -> Mixed, incl. Taurine catabolism dioxygenase TauD, TfdA family, and HpcH/HpaI aldolase/citrate lyase family
GCA_002110465_00594; GCA_002110465_00595; GCA_002110465_01759; GCA_002110465_03785; GCA_002110465_03786; GCA_002110465_03788 -> Mixed, incl. HpcH/HpaI aldolase/citrate lyase family, and Class II Aldolase and Adducin N-terminal domain
GCA_002110465_00485; GCA_002110465_00651; GCA_002110465_00652; GCA_002110465_00653; GCA_002110465_00945; GCA_002110465_01012; GCA_002110465_01013; GCA_002110465_01015; GCA_002110465_01132; GCA_002110465_03023; GCA_002110465_03024; GCA_002110465_03025; GCA_002110465_03305; GCA_002110465_03306; GCA_002110465_03307; GCA_002110465_03308; GCA_002110465_03309; GCA_002110465_03532; GCA_002110465_03533; GCA_002110465_03732; GCA_002110465_03733; GCA_002110465_04048; GCA_002110465_04280 -> Mixed, incl. Aldo/keto reductase family, and FMN
GCA_002110465_00485; GCA_002110465_00651; GCA_002110465_00652; GCA_002110465_00653; GCA_002110465_00945; GCA_002110465_01012; GCA_002110465_01013; GCA_002110465_01015; GCA_002110465_01132; GCA_002110465_03023; GCA_002110465_03024; GCA_002110465_03025; GCA_002110465_03532; GCA_002110465_03533; GCA_002110465_03732; GCA_002110465_03733; GCA_002110465_04048; GCA_002110465_04280 -> Mixed, incl. Aldo/keto reductase family, and Nickel
GCA_002110465_00485; GCA_002110465_00651; GCA_002110465_00652; GCA_002110465_00653; GCA_002110465_01012; GCA_002110465_01013; GCA_002110465_01015; GCA_002110465_03532; GCA_002110465_03533; GCA_002110465_04048; GCA_002110465_04280 -> Mixed, incl. Aldo/keto reductase family, and Nickel
GCA_002110465_00485; GCA_002110465_01015; GCA_002110465_03532; GCA_002110465_03533; GCA_002110465_04048; GCA_002110465_04280 -> Mixed, incl. Aldo/keto reductase family, and Nickel
GCA_002110465_00945; GCA_002110465_01132; GCA_002110465_03023; GCA_002110465_03024; GCA_002110465_03025; GCA_002110465_03732; GCA_002110465_03733 -> Mixed, incl. Aldo/keto reductase family, and Pyridoxamine-phosphate oxidase activity
GCA_002110465_03305; GCA_002110465_03306; GCA_002110465_03307; GCA_002110465_03308; GCA_002110465_03309 -> Mixed, incl. Biosynthesis of vancomycin group antibiotics, and Cobalamin synthesis protein cobW C-terminal domain
GCA_002110465_00343; GCA_002110465_00344; GCA_002110465_00345; GCA_002110465_00346; GCA_002110465_00347; GCA_002110465_00348; GCA_002110465_00349; GCA_002110465_00350; GCA_002110465_01945; GCA_002110465_02263; GCA_002110465_02264; GCA_002110465_02265; GCA_002110465_02266; GCA_002110465_02775; GCA_002110465_02776; GCA_002110465_02777; GCA_002110465_03381; GCA_002110465_03382 -> Mostly uncharacterized, incl. Pfam phage integrase family, and Reverse transcriptase-like
GCA_002110465_00343; GCA_002110465_00344; GCA_002110465_00345; GCA_002110465_00346; GCA_002110465_00347; GCA_002110465_00348; GCA_002110465_00349; GCA_002110465_00350 -> Mixed, incl. Reverse transcriptase-like, and Pfam phage integrase family
GCA_002110465_01945; GCA_002110465_02775; GCA_002110465_02776; GCA_002110465_02777; GCA_002110465_03381; GCA_002110465_03382 -> Mixed, incl. Magnesium ion transport, and N-acetyltransferase activity
GCA_002110465_00559; GCA_002110465_00926; GCA_002110465_00927; GCA_002110465_02038; GCA_002110465_02039; GCA_002110465_02061; GCA_002110465_02062; GCA_002110465_02752; GCA_002110465_02753; GCA_002110465_04346; GCA_002110465_04347 -> Mixed, incl. DoxX, and Pyridine nucleotide-disulphide oxidoreductase
GCA_002110465_00926; GCA_002110465_00927; GCA_002110465_02038; GCA_002110465_02039; GCA_002110465_02061; GCA_002110465_02062 -> Mixed, incl. Pyridine nucleotide-disulphide oxidoreductase, and FKBP-type peptidyl-prolyl cis-trans isomerase
GCA_002110465_00559; GCA_002110465_02752; GCA_002110465_02753; GCA_002110465_04346; GCA_002110465_04347 -> DoxX, and Nitrogen metabolism
GCA_002110465_00218; GCA_002110465_00379; GCA_002110465_00380; GCA_002110465_01603; GCA_002110465_01877; GCA_002110465_01878; GCA_002110465_01879; GCA_002110465_03034; GCA_002110465_03035; GCA_002110465_03493; GCA_002110465_03887; GCA_002110465_03889; GCA_002110465_03890; GCA_002110465_03891; GCA_002110465_03892 -> Mixed, incl. Steroid degradation, and Vitamin B6 metabolic process
GCA_002110465_00218; GCA_002110465_01877; GCA_002110465_01878; GCA_002110465_01879; GCA_002110465_03887 -> Vitamin B6 metabolic process, and SnoaL-like domain
GCA_002110465_00379; GCA_002110465_00380; GCA_002110465_01603; GCA_002110465_03034; GCA_002110465_03035; GCA_002110465_03493 -> Mixed, incl. Steroid degradation, and Phenazine biosynthesis
GCA_002110465_00817; GCA_002110465_00820; GCA_002110465_00976; GCA_002110465_01018; GCA_002110465_01959 -> Protein lipoylation, and Tricarboxylic acid metabolic process
